Pathway: Nicotinate and nicotinamide metabolism - Methylovorus sp. MP688
KEGG pathway mep00760
Organism: Methylovorus sp. MP688 (Prokaryotes > Bacteria > Betaproteobacteria > Methylovorus)
Projected from a reference pathway through KEGG orthologs, so not all of it need apply to this organism.
Class: Metabolism > Metabolism of cofactors and vitamins

[NAD biosynthesis, aspartate => quinolinate => NAD (module M00115, complete in this genome)]
1. L-Aspartate => Iminoaspartate. L-Aspartate + Oxygen <=> Iminoaspartate + Hydrogen peroxide (R00481, EC 1.4.3.16). Catalysed by L-aspartate oxidase: nadB (MPQ_1791).
2. Iminoaspartate => Quinolinate. Quinolinate + 2 H2O + Orthophosphate <=> Iminoaspartate + Glycerone phosphate (R04292, EC 2.5.1.72). Catalysed by quinolinate synthase: nadA (MPQ_2391).
3. Quinolinate => Nicotinate D-ribonucleotide. Nicotinate D-ribonucleotide + Diphosphate + CO2 <=> Quinolinate + 5-Phospho-alpha-D-ribose 1-diphosphate (R03348, EC 2.4.2.19). Catalysed by nicotinate-nucleotide pyrophosphorylase (carboxylating): nadC (MPQ_0637).
4. Nicotinate D-ribonucleotide <=> Deamino-NAD+. ATP + Nicotinate D-ribonucleotide <=> Diphosphate + Deamino-NAD+ (R03005, EC 2.7.7.18). Catalysed by nicotinate-nucleotide adenylyltransferase: nadD (MPQ_0595).
5. Deamino-NAD+ => NAD+. ATP + Deamino-NAD+ + L-Glutamine + H2O <=> AMP + Diphosphate + NAD+ + L-Glutamate (R00257, EC 6.3.5.1). Catalysed by NAD+ synthase (glutamine-hydrolysing): nadE (MPQ_0947).

[Further reactions]
- Nicotinate D-ribonucleotide => Nicotinate D-ribonucleoside. Nicotinate D-ribonucleotide + H2O <=> Nicotinate D-ribonucleoside + Orthophosphate (R03346, EC 3.1.3.5). Catalysed by 5'/3'-nucleotidase: surE (MPQ_1027).
- Nicotinamide D-ribonucleotide <=> NAD+. ATP + Nicotinamide D-ribonucleotide <=> Diphosphate + NAD+ (R00137, EC 2.7.7.18). Catalysed by nicotinate-nucleotide adenylyltransferase: nadD.
- NAD+ => NADP+. ATP + NAD+ <=> ADP + NADP+ (R00104, EC 2.7.1.23). Catalysed by NAD+ kinase: MPQ_1894.
- Nicotinamide D-ribonucleotide => Nicotinate D-ribonucleotide. Nicotinamide D-ribonucleotide + H2O <=> Nicotinate D-ribonucleotide + Ammonia (R02322, EC 3.5.1.42). Catalysed by nicotinamide-nucleotide amidase: MPQ_2137.
- Nicotinamide D-ribonucleotide => Nicotinamide-beta-riboside. Nicotinamide D-ribonucleotide + H2O <=> Nicotinamide-beta-riboside + Orthophosphate (R02323, EC 3.1.3.5). Catalysed by 5'/3'-nucleotidase: surE.

[Modules complete in this genome]
- NAD biosynthesis, aspartate => quinolinate => NAD (M00115)
